L-cysteine biosynthesis in Saccharothrix espanaensis DSM 44229

Class: Amino-acid biosynthesis. Proteins placed by automatic annotation (unreviewed entries).

Sub-pathway: L-cysteine from L-serine
Step 1 of 2. Genes: BN6_45280 (K0K5H5)
  succinyl-CoA + L-serine = O-succinyl-L-serine + CoA [RHEA:52820]
